Pentose phosphate pathway in Methylobacterium gossipiicola

Class: Carbohydrate degradation. Proteins placed by automatic annotation (unreviewed entries).

Sub-pathway: D-ribose 5-phosphate from D-ribulose 5-phosphate (non-oxidative stage)
Step 1 of 1: ribose-5-phosphate isomerase (EC 5.3.1.6). Genes: rpiA (SAMN05192565_11754, A0A1I2VVC7)
  aldehydo-D-ribose 5-phosphate = D-ribulose 5-phosphate [RHEA:14657]

Sub-pathway: D-glyceraldehyde 3-phosphate and beta-D-fructose 6-phosphate from D-ribose 5-phosphate and D-xylulose 5-phosphate (non-oxidative stage)
Step 2 of 3: transaldolase (EC 2.2.1.2). Genes: tal (SAMN05192565_13018, A0A1I2X110)
  D-sedoheptulose 7-phosphate + D-glyceraldehyde 3-phosphate = D-erythrose 4-phosphate + beta-D-fructose 6-phosphate [RHEA:17053]

Sub-pathway: D-ribulose 5-phosphate from D-glucose 6-phosphate (oxidative stage)
Step 1 of 3: glucose-6-phosphate dehydrogenase (NADP(+)) (EC 1.1.1.49); glucose-6-phosphate dehydrogenase [NAD(P)(+)] (EC 1.1.1.363). Genes: zwf (SAMN05192565_106100, A0A1I2T3A9), zwf (SAMN05192565_106212, A0A1I2TE11)
  D-glucose 6-phosphate + NADP(+) = 6-phospho-D-glucono-1,5-lactone + NADPH + H(+) [RHEA:15841]
Step 2 of 3: 6-phosphogluconolactonase (EC 3.1.1.31). Genes: pgl (SAMN05192565_13020, A0A1I2X0T1)
  6-phospho-D-glucono-1,5-lactone + H2O = 6-phospho-D-gluconate + H(+) [RHEA:12556]

Not placed at a step:
Other members. Genes: SAMN05192565_13019 (A0A1I2X5C9)
